Phenylalanine metabolism in Enterococcus pallens ATCC BAA 351
Subsystem of AGORA2 Enterococcus pallens ATCC BAA 351, a genome-scale metabolic model of Enterococcus pallens ATCC BAA 351, version 2.01. It holds 9 reactions and 12 genes.

1. 3-deoxy-D-arabino-heptulosonate 7-phosphate synthetase (DDPA), EC 4.1.2.15
   D-Erythrose 4-phosphate + H2O + Phosphoenolpyruvate -> 2-Dehydro-3-deoxy-D-arabino-heptonate 7-phosphate + phosphate  (cytosol)
   Genes: unknown genes and I588_RS09125

2. 3-dehydroquinate synthase (DHQS), EC 4.2.3.4
   2-Dehydro-3-deoxy-D-arabino-heptonate 7-phosphate -> 3-Dehydroquinate + phosphate  (cytosol)

3. 3-dehydroquinate dehydratase, irreversible (DHQTi), EC 4.2.1.10
   3-Dehydroquinate -> 3-Dehydroshikimate + H2O  (cytosol)
   Genes: (I588_RS23485 or I588_RS20110) or I588_RS18610

4. shikimate dehydrogenase (SHK3Dr), EC 1.1.1.25
   3-Dehydroshikimate + H+ + NADPH <-> NADP+ + Shikimate  (cytosol)
   Genes: I588_RS25040 or I588_RS15830

5. shikimate kinase (SHKK), EC 2.7.1.71
   ATP + Shikimate -> ADP + H+ + Shikimate 5-phosphate  (cytosol)
   Genes: I588_RS09115 or I588_RS20270

6. 3-phosphoshikimate 1-carboxyvinyltransferase (PSCVT), EC 2.5.1.19
   Phosphoenolpyruvate + Shikimate 5-phosphate <-> 5-O-(1-Carboxyvinyl)-3-phosphoshikimate + phosphate  (cytosol)
   Genes: I588_RS20265

7. chorismate synthase (CHORS), EC 4.2.3.5
   5-O-(1-Carboxyvinyl)-3-phosphoshikimate -> chorismate + phosphate  (cytosol)
   Genes: I588_RS20255

8. Phenylalanine Transaminase (PHETA1), EC 2.6.1.1, 2.6.1.42, 2.6.1.5, 2.6.1.57, 2.6.1.58, 2.6.1.9
   2-Oxoglutarate + L-phenylalanine <-> L-glutamate + keto-phenylpyruvate  (cytosol)
   Genes: I588_RS16590 and unknown gene

9. prephenate dehydratase (PPNDH), EC 4.2.1.51
   H+ + Prephenate -> CO2 + H2O + keto-phenylpyruvate  (cytosol)
   Genes: I588_RS20275

Genes: I588_RS20255, I588_RS09125, I588_RS23485, I588_RS20110, I588_RS18610, I588_RS16590, I588_RS20275, I588_RS20265, I588_RS25040, I588_RS15830, I588_RS09115, I588_RS20270